A KEGG organism pathway
Organism: Burkholderia arboris (Prokaryotes > Bacteria > Betaproteobacteria > Burkholderia)
Projected from a reference pathway through KEGG orthologs, so not all of it need apply to this organism.

[Reactions]
- Palmitoyl-CoA => Hexadecanoic acid. Palmitoyl-CoA + H2O <=> CoA + Hexadecanoic acid (R01274, EC 3.1.2.2, 3.1.2.-). Catalysed by acyl-CoA thioesterase I: NLX30_11245; acyl-CoA thioesterase: NLX30_15760.
- Stearoyl-CoA => Oleoyl-CoA. Stearoyl-CoA + 2 Ferrocytochrome b5 + Oxygen + 2 H+ <=> Oleoyl-CoA + 2 Ferricytochrome b5 + 2 H2O (R02222, EC 1.14.19.1). Catalysed by stearoyl-CoA desaturase (Delta-9 desaturase): NLX30_14710, NLX30_28970.
- Palmitoyl-CoA => Palmitoleoyl-CoA. Palmitoyl-CoA + 2 Ferrocytochrome b5 + Oxygen + 2 H+ <=> Palmitoleoyl-CoA + 2 Ferricytochrome b5 + 2 H2O (R12173, EC 1.14.19.1). Catalysed by stearoyl-CoA desaturase (Delta-9 desaturase): NLX30_14710, NLX30_28970.

This pathway is Biosynthesis of unsaturated fatty acids - Burkholderia arboris.
KEGG pathway bari01040
Class: Metabolism > Lipid metabolism
